Ribosome - Cellvibrio japonicus
KEGG pathway cja03010
Organism: Cellvibrio japonicus (Prokaryotes > Bacteria > other Gammaproteobacteria > Cellvibrio)
Genes are placed on KEGG's reference pathway by orthology. The organism may not use every step.
Class: Genetic Information Processing > Translation

## Genes
* rpsA (CJA_2114): ribosomal protein S1 [K02945]
* rpsB (CJA_1110): ribosomal protein S2 [K02967]
* rpsC (CJA_0705): ribosomal protein S3 [K02982]
* rpsD (CJA_0723): ribosomal protein S4 [K02986]
* rpsE (CJA_0716): ribosomal protein S5 [K02988]
* rpsF (CJA_2982): 30S ribosomal protein S6 [K02990]
* rpsG (CJA_0695): ribosomal protein S7 [K02992]
* rpsH (CJA_0713): ribosomal protein S8 [K02994]
* rpsI (CJA_2786): ribosomal protein S9 [K02996]
* rpsJ (CJA_0698): ribosomal protein S10 [K02946]
* rpsK (CJA_0722): ribosomal protein S11 [K02948]
* rpsL (CJA_0694): ribosomal protein S12 [K02950]
* rpsM (CJA_0721): ribosomal protein S13p/S18e [K02952]
* rpsN (CJA_0712): ribosomal protein S14p/S29e [K02954]
* rpsO (CJA_0439): ribosomal protein S15 [K02956]
* rpsP (CJA_1433): ribosomal protein S16 [K02959]
* rpsQ (CJA_0708): ribosomal protein S17 [K02961]
* rpsR (CJA_2981): ribosomal protein S18 [K02963]
* rpsS (CJA_0703): ribosomal protein S19 [K02965]
* rpsT (CJA_0852): ribosomal protein S20 [K02968]
* rpsU (CJA_0767): ribosomal protein S21 [K02970]
* rplA (CJA_0689): ribosomal protein L1 [K02863]
* rplB (CJA_0702): ribosomal protein L2 [K02886]
* rplC (CJA_0699): ribosomal protein L3 [K02906]
* rplD (CJA_0700): ribosomal protein L4/L1 family [K02926]
* rplE (CJA_0711): 50S ribosomal protein L5 [K02931]
* rplF (CJA_0714): 50S ribosomal protein L6 [K02933]
* rplL (CJA_0691): ribosomal protein L7/L12 [K02935]
* rplI (CJA_2980): ribosomal protein L9 [K02939]
* CJA_0690: 50S ribosomal protein L10 [K02864]
* rplK (CJA_0688): ribosomal protein L11 [K02867]
* rplM (CJA_2787): ribosomal protein L13 [K02871]
* rplN (CJA_0709): ribosomal protein L14 [K02874]
* rplO (CJA_0718): ribosomal protein L15 [K02876]
* rplP (CJA_0706): ribosomal protein L16 [K02878]
* rplQ (CJA_0725): ribosomal protein L17 [K02879]
* rplR (CJA_0715): ribosomal protein L18 [K02881]
* rplS (CJA_1436): ribosomal protein L19 [K02884]
* rplT (CJA_2527): ribosomal protein L20 [K02887]
* rplU (CJA_0458): ribosomal protein L21 [K02888]
* rplV (CJA_0704): ribosomal protein L22 [K02890]
* rplW (CJA_0701): ribosomal protein L23 [K02892]
* rplX (CJA_0710): ribosomal protein L24 [K02895]
* CJA_0643: ribosomal protein L25, Ctc-form [K02897]
* rpmA (CJA_0459): ribosomal protein L27 [K02899]
* CJA_3515: ribosomal protein L28-related protein [K02902]
* rpmC (CJA_0707): ribosomal protein L29 [K02904]
* rpmD (CJA_0717): ribosomal protein L30 [K02907]
* rpmE (CJA_0409): 50S ribosomal subunit protein L31 [K02909]
* rpmF (CJA_1673): ribosomal protein L32 [K02911]
* rpmG (CJA_3514): ribosomal protein L33 [K02913]
* rpmH (CJA_3826): ribosomal protein L34 [K02914]
* rpmI (CJA_2528): ribosomal protein L35 [K02916]
* CJA_0720: ribosomal protein L36 [K02919]
* rrsA (CJA_3859): 16S ribosomal RNA [K01977]
* rrsB (CJA_3881): 16S ribosomal RNA [K01977]
* rrsC (CJA_3888): 16S ribosomal RNA [K01977]
* rrlA (CJA_3863): 23S ribosomal RNA [K01980]
* rrlB (CJA_3885): 23S ribosomal RNA [K01980]
* rrlC (CJA_3891): 23S ribosomal RNA [K01980]
* rrfA (CJA_3864): 5S ribosomal RNA [K01985]
* rrfB (CJA_3886): 5S ribosomal RNA [K01985]
* rrfC (CJA_3892): 5S ribosomal RNA [K01985]
